Lysine degradation in Glaciecola sp. (strain 4H-3-7+YE-5)
Subsystem of Path2Models BMID000000140999, a genome-scale metabolic model of Glaciecola sp. (strain 4H-3-7+YE-5). It holds 16 reactions and 36 genes.
The model assigns no subsystems; reactions are grouped by the KEGG pathway of their KEGG reaction, so a group may be only a fragment of its pathway. Arrows are two-way because the pipeline did not curate directions.

1. (S)-3-Hydroxybutanoyl-CoA hydro-lyase, EC 4.2.1.-, 4.2.1.116, 4.2.1.17, 4.2.1.55
   H2O + crotonoyl-CoA(4-) <=> (S)-3-hydroxybutanoyl-CoA(4-)  (intracellular)
   Genes: Glaag_0658 or Glaag_2668 or Glaag_3024 or Glaag_4107 or MetaCyc_GH3Q_383_MONOMER or MetaCyc_GH3Q_416_MONOMER or MetaCyc_GH3Q_680_MONOMER or MetaCyc_GH3Q_1440_MONOMER or MetaCyc_GH3Q_1515_MONOMER or MetaCyc_GH3Q_1596_MONOMER or MetaCyc_GH3Q_3088_MONOMER or MetaCyc_GH3Q_3536_MONOMER or MetaCyc_GH3Q_3871_MONOMER or MetaCyc_GH3Q_3966_MONOMER or MetaCyc_GH3Q_4020_MONOMER

2. (S)-3-Hydroxybutanoyl-CoA:NAD+ oxidoreductase, EC 1.1.1.157, 1.1.1.211, 1.1.1.35
   H(+) + NADH(2-) + acetoacetyl-CoA(4-) <=> (S)-3-hydroxybutanoyl-CoA(4-) + NAD(+)  (intracellular)
   Genes: Glaag_2027 or Glaag_2668 or Glaag_3897 or Glaag_4107 or Glaag_0392 or Glaag_2469

3. N6-(L-1,3-Dicarboxypropyl)-L-lysine:NAD+ oxidoreductase (L-lysine-forming), EC 1.5.1.7
   H2O + L-saccharopine + NAD(+) <=> H(+) + NADH(2-) + 2-oxoglutarate + L-lysinium(1+)  (intracellular)
   Genes: Glaag_0753

4. N6-(L-1,3-Dicarboxypropyl)-L-lysine:NADP+ oxidoreductase (L-lysine-forming), EC 1.5.1.7, 1.5.1.8
   H2O + L-saccharopine + NADP(+) <=> H(+) + 2-oxoglutarate + NADPH + L-lysinium(1+)  (intracellular)
   Genes: Glaag_0753

5. L-Lysine 2,3-aminomutase, EC 5.4.3.2
   L-lysinium(1+) <=> (3S)-3,6-diammoniohexanoate  (intracellular)
   Genes: MetaCyc_GH3Q_533_MONOMER

6. (3S)-3,6-Diaminohexanoate 5,6-aminomutase, EC 5.4.3.3
   (3S)-3,6-diammoniohexanoate <=> (3S,5S)-3,5-diammoniohexanoate  (intracellular)

7. L-erythro-3,5-diaminohexanoate:NAD+ oxidoreductase (deaminating), EC 1.4.1.11, 1.4.1.-
   H(+) + NADH(2-) + NH4(+) + (5S)-5-amino-3-oxohexanoic acid zwitterion <=> (3S,5S)-3,5-diammoniohexanoate + H2O + NAD(+)  (intracellular)

8. 4-Trimethylammoniobutanal:NAD+ 1-oxidoreductase, EC 1.2.1.3, 1.2.1.47
   H2O + NAD(+) + 4-trimethylammoniobutanal <=> 2 H(+) + NADH(2-) + 4-(trimethylammonio)butanoate  (intracellular)
   Genes: Glaag_1861

9. Butanoyl-CoA:(acceptor) 2,3-oxidoreductase, EC 1.3.1.44, 1.3.8.1, 1.3.99.2
   H(+) + NADH(2-) + crotonoyl-CoA(4-) <=> butanoyl-CoA + NAD(+)  (intracellular)
   Genes: Glaag_2125 or Glaag_0366 or Glaag_0368 or Glaag_1795 or Glaag_2544

10. N6-(L-1,3-Dicarboxypropyl)-L-lysine:NAD+ oxidoreductase, EC 1.5.1.9
   H2O + L-saccharopine + NAD(+) <=> H(+) + NADH(2-) + allysine zwitterion + L-glutamate  (intracellular)
   Genes: MetaCyc_GH3Q_777_MONOMER or MetaCyc_GH3Q_3520_MONOMER

11. Acetyl-CoA:acetyl-CoA C-acetyltransferase, EC 2.3.1.16, 2.3.1.9
   CoA + acetoacetyl-CoA(4-) <=> 2 acetyl-CoA(4-)  (intracellular)
   Genes: Glaag_1403 or Glaag_2028 or Glaag_3896

12. D-Lysine:2-oxocarboxylate aminotransferase, EC 2.6.1.21
   a 2-oxocarboxylate + D-lysinium(1+) <=> a D-amino acid + 6-amino-2-oxohexanoic acid zwitterion  (intracellular)
   Genes: Glaag_0266

13. 2-Oxoadipate:lipoamde 2-oxidoreductase(decarboxylating and acceptor-succinylating), EC 1.2.4.2
   2 H(+) + 2-oxoadipate(2-) + Enzyme N6-(lipoyl)lysine <=> CO(2) + [Dihydrolipoyllysine-residue succinyltransferase] S-glutaryldihydrolipoyllysine  (intracellular)
   Genes: Glaag_1782

14. Glutaryl-CoA:dihydrolipoamide S-succinyltransferase, EC 2.3.1.61
   dihydrolipoylprotein + glutaryl-CoA(5-) <=> CoA + [Dihydrolipoyllysine-residue succinyltransferase] S-glutaryldihydrolipoyllysine  (intracellular)
   Genes: Glaag_1783

15. Glutaryl-CoA:(acceptor) 2,3-oxidoreductase (decarboxylating), EC 1.3.8.6, 1.3.99.7
   CO(2) + crotonoyl-CoA(4-) + a reduced electron-transfer flavoprotein <=> Electron-transferring flavoprotein + glutaryl-CoA(5-)  (intracellular)
   Genes: Glaag_0297

16. L-3-Aminobutyryl-CoA ammonia-lyase, EC 4.3.1.14
   NH4(+) + crotonoyl-CoA(4-) <=> L-3-aminobutanoyl-CoA(3-)  (intracellular)